Organism: Fontimonas thermophila. Proteins placed by automatic annotation (unreviewed entries).

Sub-pathway: 7,8-dihydroneopterin triphosphate from GTP
Step 1 of 1: GTP cyclohydrolase I (EC 3.5.4.16). Genes: folE (SAMN04488120_11011, A0A1I2JTB1)
  GTP + H2O = 7,8-dihydroneopterin 3'-triphosphate + formate + H(+) [RHEA:17473]

Pathway: 7,8-dihydroneopterin triphosphate biosynthesis (cofactor biosynthesis) in Fontimonas thermophila.
